AMP biosynthesis via salvage pathway in Bifidobacterium merycicum

Class: Purine metabolism. Proteins placed by automatic annotation (unreviewed entries).

Sub-pathway: AMP from ADP
Step 1 of 1: adenylate kinase (EC 2.7.4.3). Genes: adk (BMERY_0636, A0A087BDN7)
  AMP + ATP = 2 ADP [RHEA:12973]

Sub-pathway: AMP from adenine
Step 1 of 1: adenine phosphoribosyltransferase (EC 2.4.2.7). Genes: apt (BMERY_0675, A0A087BGP8)
  AMP + diphosphate = 5-phospho-alpha-D-ribose 1-diphosphate + adenine [RHEA:16609]
